Pathway: Citrate cycle (TCA cycle) - Mycolicibacterium duvalii
KEGG pathway mdu00020
Organism: Mycolicibacterium duvalii (Prokaryotes > Bacteria > Actinomycetota > Mycolicibacterium)
Derived from the reference map by orthology, which does not show that the pathway is active here.
Only part of this genome's gene assignments is listed here.
Class: Metabolism > Carbohydrate metabolism

[Citrate cycle, second carbon oxidation, 2-oxoglutarate => oxaloacetate (module M00011, complete in this genome)]
1. 2-Oxoglutarate + Enzyme N6-(lipoyl)lysine => [Dihydrolipoyllysine-residue succinyltransferase] S-succinyldihydrolipoyllysine. 2-Oxoglutarate + Thiamin diphosphate <=> 3-Carboxy-1-hydroxypropyl-ThPP + CO2 (R00621, EC 1.2.4.2). Catalysed by multifunctional 2-oxoglutarate metabolism enzyme: kgd (MDUV_02410). Then: 3-Carboxy-1-hydroxypropyl-ThPP + Enzyme N6-(lipoyl)lysine <=> [Dihydrolipoyllysine-residue succinyltransferase] S-succinyldihydrolipoyllysine + Thiamin diphosphate (R03316, EC 1.2.4.2). Catalysed by multifunctional 2-oxoglutarate metabolism enzyme: kgd. Alternatively: 2-Oxoglutarate + Enzyme N6-(lipoyl)lysine <=> [Dihydrolipoyllysine-residue succinyltransferase] S-succinyldihydrolipoyllysine + CO2 (R01700, EC 1.2.4.2). Catalysed by multifunctional 2-oxoglutarate metabolism enzyme: kgd.
2. [Dihydrolipoyllysine-residue succinyltransferase] S-succinyldihydrolipoyllysine <=> Succinyl-CoA + Enzyme N6-(dihydrolipoyl)lysine. Succinyl-CoA + Enzyme N6-(dihydrolipoyl)lysine <=> CoA + [Dihydrolipoyllysine-residue succinyltransferase] S-succinyldihydrolipoyllysine (R02570, EC 2.3.1.61). Catalysed by multifunctional 2-oxoglutarate metabolism enzyme: kgd.
3. Enzyme N6-(dihydrolipoyl)lysine <=> Enzyme N6-(lipoyl)lysine. Enzyme N6-(dihydrolipoyl)lysine + NAD+ <=> Enzyme N6-(lipoyl)lysine + NADH + H+ (R07618, EC 1.8.1.4). Catalysed by dihydrolipoyl dehydrogenase: lpdA (MDUV_37680).
- Alternative to steps 1-2: 2-Oxoglutarate <=> Succinyl-CoA. 2 Reduced ferredoxin + Succinyl-CoA + CO2 + 2 H+ <=> 2 Oxidized ferredoxin + 2-Oxoglutarate + CoA (R01197, EC 1.2.7.11, 1.2.7.3). Catalysed by 2-oxoglutarate/2-oxoacid ferredoxin oxidoreductase subunit beta: orB (MDUV_06330).
4. Succinyl-CoA <=> Succinate. ATP + Succinate + CoA <=> ADP + Orthophosphate + Succinyl-CoA (R00405, EC 6.2.1.5). Catalysed by succinyl-CoA synthetase alpha subunit: sucD (MDUV_52850); succinyl-CoA synthetase beta subunit: sucC (MDUV_52840).
5. Succinate <=> Fumarate. Quinone + Succinate <=> Hydroquinone + Fumarate (R02164, EC 1.3.5.1). Catalysed by succinate dehydrogenase flavoprotein subunit: sdhA_1 (MDUV_31890), sdhA_2 (MDUV_40450); succinate dehydrogenase cytochrome b subunit: sdhC (MDUV_31870).
6. Fumarate <=> (S)-Malate. (S)-Malate <=> Fumarate + H2O (R01082, EC 4.2.1.2). Catalysed by fumarate hydratase, class II: fumC (MDUV_00550).
7. (S)-Malate => Oxaloacetate. (S)-Malate + NAD+ <=> Oxaloacetate + NADH + H+ (R00342, EC 1.1.1.37). Catalysed by malate dehydrogenase: mdh (MDUV_12550). Alternatively: (S)-Malate + Quinone <=> Oxaloacetate + Hydroquinone (R00361, EC 1.1.5.4). Catalysed by malate dehydrogenase (quinone): mqo (MDUV_22310).

[Citrate cycle, first carbon oxidation, oxaloacetate => 2-oxoglutarate (module M00010, complete in this genome)]
1. Oxaloacetate + Acetyl-CoA <=> Citrate. Citrate + CoA <=> Acetyl-CoA + H2O + Oxaloacetate (R00351, EC 2.3.3.1). Catalysed by citrate synthase: citA (MDUV_51630), gltA (MDUV_51660).
2. Citrate <=> Isocitrate. Citrate <=> cis-Aconitate + H2O (R01325, EC 4.2.1.3). Catalysed by aconitate hydratase A / 2-methylisocitrate dehydratase: acnA (MDUV_16090). Then: Isocitrate <=> cis-Aconitate + H2O (R01900, EC 4.2.1.3). Catalysed by aconitate hydratase A / 2-methylisocitrate dehydratase: acnA. Alternatively: Citrate <=> Isocitrate (R01324, EC 4.2.1.3). Catalysed by aconitate hydratase A / 2-methylisocitrate dehydratase: acnA.
3. Isocitrate => 2-Oxoglutarate. Isocitrate + NADP+ <=> Oxalosuccinate + NADPH + H+ (R01899, EC 1.1.1.42). Catalysed by isocitrate dehydrogenase: MDUV_13750. Then: Oxalosuccinate <=> 2-Oxoglutarate + CO2 (R00268, EC 1.1.1.42). Catalysed by isocitrate dehydrogenase: MDUV_13750. Alternatively: Isocitrate + NADP+ <=> 2-Oxoglutarate + CO2 + NADPH + H+ (R00267, EC 1.1.1.42). Catalysed by isocitrate dehydrogenase: MDUV_13750.

[Pyruvate oxidation, pyruvate => acetyl-CoA (module M00307, complete in this genome)]
1. Pyruvate + Thiamin diphosphate => 2-(alpha-Hydroxyethyl)thiamine diphosphate. Pyruvate + Thiamin diphosphate <=> 2-(alpha-Hydroxyethyl)thiamine diphosphate + CO2 (R00014, EC 1.2.4.1). Catalysed by pyruvate dehydrogenase E1 component subunit beta: MDUV_33340; pyruvate dehydrogenase E1 component: aceE (MDUV_08180).
2. 2-(alpha-Hydroxyethyl)thiamine diphosphate + Enzyme N6-(lipoyl)lysine <=> [Dihydrolipoyllysine-residue acetyltransferase] S-acetyldihydrolipoyllysine + Thiamin diphosphate (R03270, EC 1.2.4.1). Catalysed by pyruvate dehydrogenase E1 component subunit beta: MDUV_33340; pyruvate dehydrogenase E1 component: aceE.
3. [Dihydrolipoyllysine-residue acetyltransferase] S-acetyldihydrolipoyllysine <=> Acetyl-CoA + Enzyme N6-(dihydrolipoyl)lysine. Acetyl-CoA + Enzyme N6-(dihydrolipoyl)lysine <=> CoA + [Dihydrolipoyllysine-residue acetyltransferase] S-acetyldihydrolipoyllysine (R02569, EC 2.3.1.12). Catalysed by pyruvate dehydrogenase E2 component (dihydrolipoyllysine-residue acetyltransferase): pdhB (MDUV_33330).
- Alternative to steps 1-3: Pyruvate => Acetyl-CoA. Pyruvate + CoA + NAD+ <=> Acetyl-CoA + CO2 + NADH + H+ (R00209, EC 1.2.1.104). Catalysed by pyruvate dehydrogenase E1 component subunit beta: MDUV_33340; pyruvate dehydrogenase E1 component: aceE; dihydrolipoyl dehydrogenase: lpdA; pyruvate dehydrogenase E2 component (dihydrolipoyllysine-residue acetyltransferase): pdhB. Alternatively: 2 Reduced ferredoxin + Acetyl-CoA + CO2 + 2 H+ <=> 2 Oxidized ferredoxin + Pyruvate + CoA (R01196, EC 1.2.7.11). Catalysed by 2-oxoglutarate/2-oxoacid ferredoxin oxidoreductase subunit beta: orB.
4. Enzyme N6-(dihydrolipoyl)lysine <=> Enzyme N6-(lipoyl)lysine. Reaction R07618 (lpdA), as in step 3 of module M00011.

[Further reactions]
- Oxaloacetate => Phosphoenolpyruvate. GTP + Oxaloacetate <=> GDP + Phosphoenolpyruvate + CO2 (R00431, EC 4.1.1.32). Catalysed by phosphoenolpyruvate carboxykinase (GTP): pckG (MDUV_40960).
- Oxaloacetate => Phosphoenolpyruvate. ITP + Oxaloacetate <=> IDP + Phosphoenolpyruvate + CO2 (R00726, EC 4.1.1.32). Catalysed by phosphoenolpyruvate carboxykinase (GTP): pckG.
- Pyruvate => Oxaloacetate. ATP + Pyruvate + HCO3- <=> ADP + Orthophosphate + Oxaloacetate (R00344, EC 6.4.1.1). Catalysed by pyruvate carboxylase: pyc (MDUV_23640).

[Modules complete in this genome]
- Citrate cycle, first carbon oxidation, oxaloacetate => 2-oxoglutarate (M00010)
- Citrate cycle, second carbon oxidation, 2-oxoglutarate => oxaloacetate (M00011)
- Gluconeogenesis, oxaloacetate => fructose-6P (M00003)
- Pyruvate oxidation, pyruvate => acetyl-CoA (M00307)
